Organism: Muricoccus pecuniae. Proteins placed by automatic annotation (unreviewed entries).

Sub-pathway: AMP from IMP
Step 1 of 2: adenylosuccinate synthase (EC 6.3.4.4). Genes: purA (FHS87_002875, A0A840YK94)
  IMP + L-aspartate + GTP = N(6)-(1,2-dicarboxyethyl)-AMP + GDP + phosphate + 2 H(+) [RHEA:15753]
Step 2 of 2: adenylosuccinate lyase (EC 4.3.2.2). Genes: FHS87_000942 (A0A840YG78)
  N(6)-(1,2-dicarboxyethyl)-AMP = fumarate + AMP [RHEA:16853]
  (2S)-2-[5-amino-1-(5-phospho-beta-D-ribosyl)imidazole-4-carboxamido]succinate = 5-amino-1-(5-phospho-beta-D-ribosyl)imidazole-4-carboxamide + fumarate [RHEA:23920]

Not placed at a step:
Other members. Genes: FHS87_001178 (A0A840YF82)

Pathway: AMP biosynthesis via de novo pathway (purine metabolism) in Muricoccus pecuniae.
